Organism: Indicator maculatus. Proteins placed by automatic annotation (unreviewed entries).

Sub-pathway: D-glyceraldehyde 3-phosphate and glycerone phosphate from D-glucose
Step 1 of 4: hexokinase (EC 2.7.1.1); glucokinase (EC 2.7.1.2). Genes: Hk2 (INDMAC_R11094, A0A7L1G1E2), Hk1_1 (INDMAC_R13149, A0A7L1G7M7), Hk1_0 (INDMAC_R13144, A0A7L1G909), Hk3 (INDMAC_R07399, A0A7L1GB13)
  D-glucose + ATP = D-glucose 6-phosphate + ADP + H(+) [RHEA:17825]
  a D-hexose + ATP = a D-hexose 6-phosphate + ADP + H(+) [RHEA:22740]
  D-fructose + ATP = D-fructose 6-phosphate + ADP + H(+) [RHEA:16125]
Step 1 of 4: hexokinase (EC 2.7.1.1); glucokinase (EC 2.7.1.2); mannokinase (EC 2.7.1.7). Genes: Gck (INDMAC_R12415, A0A7L1GU06)
  D-glucose + ATP = D-glucose 6-phosphate + ADP + H(+) [RHEA:17825]
  a D-hexose + ATP = a D-hexose 6-phosphate + ADP + H(+) [RHEA:22740]
  D-fructose + ATP = D-fructose 6-phosphate + ADP + H(+) [RHEA:16125]
  D-mannose + ATP = D-mannose 6-phosphate + ADP + H(+) [RHEA:11028]
Step 2 of 4: glucose-6-phosphate isomerase (EC 5.3.1.9). Genes: Gpi (INDMAC_R00838, A0A7L1G1P7)
  alpha-D-glucose 6-phosphate = beta-D-fructose 6-phosphate [RHEA:11816]
Step 3 of 4: 6-phosphofructokinase (EC 2.7.1.11). Genes: Pfkl_1 (INDMAC_R12452, A0A7L1G146), Pfkl_0 (INDMAC_R12450, A0A7L1G2K7), Pfkm (INDMAC_R02858, A0A7L1GUR9), Pfkp (INDMAC_R12521, A0A7L1GVU8)
  beta-D-fructose 6-phosphate + ATP = beta-D-fructose 1,6-bisphosphate + ADP + H(+) [RHEA:16109]
Step 4 of 4: fructose-bisphosphate aldolase (EC 4.1.2.13). Genes: Aldoc (INDMAC_R06110, A0A7L1FZU4), Aldob (INDMAC_R10945, A0A7L1GEH1)
  beta-D-fructose 1,6-bisphosphate = D-glyceraldehyde 3-phosphate + dihydroxyacetone phosphate [RHEA:14729]

Sub-pathway: D-glyceraldehyde 3-phosphate from glycerone phosphate
Step 1 of 1: triose-phosphate isomerase (EC 5.3.1.1); methylglyoxal synthase (EC 4.2.3.3). Genes: Tpi1 (INDMAC_R00362, A0A7L1G9K6)
  D-glyceraldehyde 3-phosphate = dihydroxyacetone phosphate [RHEA:18585]
  dihydroxyacetone phosphate = methylglyoxal + phosphate [RHEA:17937]

Sub-pathway: pyruvate from D-glyceraldehyde 3-phosphate
Step 1 of 5: glyceraldehyde-3-phosphate dehydrogenase (phosphorylating) (EC 1.2.1.12); glyceraldehyde-3-phosphate dehydrogenase (NAD(P)(+)) (phosphorylating) (EC 1.2.1.59). Genes: Gapdh (INDMAC_R00369, A0A7L1GBU7)
  D-glyceraldehyde 3-phosphate + phosphate + NAD(+) = (2R)-3-phospho-glyceroyl phosphate + NADH + H(+) [RHEA:10300]
  S-nitroso-L-cysteinyl-[GAPDH] + L-cysteinyl-[protein] = L-cysteinyl-[GAPDH] + S-nitroso-L-cysteinyl-[protein] [RHEA:66684]
Step 2 of 5: phosphoglycerate kinase (EC 2.7.2.3). Genes: Pgk (INDMAC_R12699, A0A7L1GJ95)
  (2R)-3-phosphoglycerate + ATP = (2R)-3-phospho-glyceroyl phosphate + ADP [RHEA:14801]
Step 4 of 5: phosphopyruvate hydratase (EC 4.2.1.11). Genes: Eno4 (INDMAC_R03293, A0A7L1G486), Eno1 (INDMAC_R12663, A0A7L1GD03)
  (2R)-2-phosphoglycerate = phosphoenolpyruvate + H2O [RHEA:10164]
Step 5 of 5: pyruvate kinase (EC 2.7.1.40). Genes: Pkm (INDMAC_R14235, A0A7L1G812)
  pyruvate + ATP = phosphoenolpyruvate + ADP + H(+) [RHEA:18157]

Not placed at a step:
Other members. Genes: Eno2 (INDMAC_R11725, A0A7L1GRH0), Aldoa (INDMAC_R15191, A0A7L1H281)

Pathway: glycolysis (carbohydrate degradation) in Indicator maculatus.
